Organism: Maribacter vaceletii. Proteins placed by automatic annotation (unreviewed entries).

Member: 3-hydroxyacyl-CoA dehydrogenase (EC 1.1.1.35). Genes: CLV91_2219 (A0A495EA78)
  a (3S)-3-hydroxyacyl-CoA + NAD(+) = a 3-oxoacyl-CoA + NADH + H(+) [RHEA:22432]

Pathway: fatty acid beta-oxidation (lipid metabolism) in Maribacter vaceletii.
